Ap2a2
Organism: Rattus norvegicus (translated from human by orthology)
Identifier: F7F1Y0

Regulation collected from pathway and interaction resources:
- Signalling regulators without a cited paper, each activates Ap2a2: Ppp2ca, Ppp2cal1, Ppp2r1a [Wang]
- Binding partners, no direction known: A6IK16 [HPRD, SPIKE; PMID 9700202, 16713569]; A6J6G1 [HPRD, SPIKE; PMID 8617812, 16713569]; Aagab [HINT, HuRI, IntAct; PMID 33961781, 32296183]; Amph [HINT, HPRD; PMID 33961781, 9280305, 10748223, 8552632, 9195986]; Ap2b1 [HINT, HPRD, SPIKE; PMID 12086608, 33961781, 35271311, 16189514]; Ap2s1 [HINT, Wang; PMID 33961781, 35271311]; Dab2 [BioGRID, LMPID; PMID 11247302]; Eps15 [HINT, HPRD; PMID 10809762, 26822536, 35271311, 8662627, 9049247]; Smad1 [HPRD, SPIKE; PMID 15231748, 16189514]